MapMan bin: Protein biosynthesis > aminoacyl-tRNA synthetase activities > glutamyl-tRNA-dependent amidotransferase complex > component GatB
Species: Ananas comosus
Database: MapMan bin assignment (PLAZA 5.0)
Identifier: 17.2.8.2
Parent bin: Protein biosynthesis > aminoacyl-tRNA synthetase activities > glutamyl-tRNA-dependent amidotransferase complex

Genes assigned to this bin (1):
- LOC109703581 (glutamyl-tRNA(Gln) amidotransferase subunit B, chloroplastic/mitochondrial)
